LPS lipid A biosynthesis in Aminobacterium colombiense DSM 12261

Class: Bacterial outer membrane biogenesis. Proteins placed by automatic annotation (unreviewed entries).

Member: glucosamine-1-phosphate N-acetyltransferase (EC 2.3.1.157); UDP-N-acetylglucosamine diphosphorylase (EC 2.7.7.23). Genes: glmU (Amico_0745, D5EE96)
  alpha-D-glucosamine 1-phosphate + acetyl-CoA = N-acetyl-alpha-D-glucosamine 1-phosphate + CoA + H(+) [RHEA:13725]
  N-acetyl-alpha-D-glucosamine 1-phosphate + UTP + H(+) = UDP-N-acetyl-alpha-D-glucosamine + diphosphate [RHEA:13509]
Member: UDP-3-O-(3-hydroxymyristoyl)glucosamine N-acyltransferase (EC 2.3.1.191). Genes: lpxD (Amico_1505, D5EGE0)
  a UDP-3-O-[(3R)-3-hydroxyacyl]-alpha-D-glucosamine + a (3R)-hydroxyacyl-[ACP] = a UDP-2-N,3-O-bis[(3R)-3-hydroxyacyl]-alpha-D-glucosamine + holo-[ACP] + H(+) [RHEA:53836]
